Innate Immune System

Organism: Saccharomyces cerevisiae
Source: Reactome R-SCE-168249; GO: innate immune response (GO:0045087)

Inferred computationally, by protein orthology, from the curated human pathway; names of forms and residue numbers follow that pathway's proteins.

Parent pathway: Immune System
Child pathways:
- Toll-like Receptor Cascades
- Neutrophil degranulation
- Nucleotide-binding domain, leucine rich repeat containing receptor (NLR) signaling pathways
- Fc epsilon receptor (FCERI) signaling
- Fcgamma receptor (FCGR) dependent phagocytosis
- C-type lectin receptors (CLRs)
- ROS and RNS production in phagocytes
- Cytosolic sensors of pathogen-associated DNA

Participating genes (sub-pathways included) (209): ACA1, ACT1, AIM7, AMD1, APL3, APM1, APT1, ARC15, ARC18, ARC19, ARC35, ARC40, ARP1, ARP2, ARP3, ARX1, ATG7, BCK1, BEM2, BEM3, BET5, BUD16, CAR1, CCT2, CCT8, CDC15, CDC19, CDC42, CDC48, CDC50, CDD1, CKB1, CLA4, CMD1, CPR1, CPR3, CPR6, CSC1, CST6, CTA1, CTK1, CTS2, CUE5, DCK1, DED1, DNF3, DPP1, DRS2, DSN1, DYN1, DYN2, EFT1, EMI2, ERV29, GCN4, GDB1, GDI1, GLG1, GLG2, GLK1, GPH1, GPM1, HEM2, HFD1, HOG1, HSC82, HSP82, HXK1, HXK2, HYM1, IDP1, IMD2, IMD3, IMD4, IQG1, IST1, IST2, JEM1, KAP95, LAP2, LPP1, MDS3, MKK1, MKK2, MOH1, MPD2, MRE11, MRL1, MSG5, NCP1, NGK1, NHP6A, NIT3, NPC2, NPP1, NPP2, ORM1, ORM2, OST3, OST6, PBS2, PEP4, PFK1, PFK2, PGI1, PGM1, PGM2, PKC1, PKH2, PLC1, PMD1, PNP1, POT1, PPH21, PPH22, PRE8, PRM15, PRX1, PTP1, PUP1, PUP2, PYK2, RGA1, RGA2, RGD1, RHO1, RHO2, RHO3, RHO4, RHO5, RNY1, RPN1, RPN11, RPN2, RPN3, RPN5, RPN6, RPN7, RPN8, RPN9, RPT1, RPT5, RSR1, RTS1, SAC7, SCP1, SCS2, SDP1, SEC26, SEC4, SEC9, SGT1, SHR5, SKM1, SKO1, SLC1, SLT2, SPO14, SPO20, SRP14, SRV2, SSA1, SSA2, SSA3, SSA4, SSB1, SSB2, SSZ1, STE20, STE7, STV1, TEF1, TMA108, TOM1, TPD3, TSA1, TUB2, UBX2, VID28, VMA1, VMA10, VMA13, VMA16, VMA2, VMA3, VMA4, VMA5, VMA6, VMA7, VMA8, VMA9, VPH1, VPS21, VPS73, WBP1, YBR241C, YBR284W, YFR018C, YJL070C, YKU70, YKU80, YNK1, YPK3, YPT10, YPT11, YPT52, YPT53, YPT6, YPT7